One subsystem of EMBL GEMs Kushneria aurantia DSM 21353, a genome-scale metabolic model of Kushneria aurantia DSM 21353: 6 reactions and 4 genes.
The model file names no subsystems; reactions are grouped by the subsystem or pathway that their identifiers have in BiGG, VMH, KEGG or MetaCyc, so a group may be only a fragment of its pathway.

1. Acyl Carrier Protein Synthase, EC 3.6.1.-
   CoA + H2O → 2 H+ + Pantetheine 4'-phosphate + Adenosine 3',5'-bisphosphate  (cytosol)
   Genes: WP_019951307.1

2. Hydroxymethylpyrimidine kinase (CTP)
   4-Amino-5-hydroxymethyl-2-methylpyrimidine + CTP → 4-Amino-2-methyl-5-phosphomethylpyrimidine + CDP + H+  (cytosol)
   Genes: WP_019949935.1

3. Hydroxymethylpyrimidine kinase (UTP)
   4-Amino-5-hydroxymethyl-2-methylpyrimidine + UTP → 4-Amino-2-methyl-5-phosphomethylpyrimidine + H+ + UDP  (cytosol)
   Genes: WP_019949935.1

4. Hydroxymethylpyrimidine kinase (GTP)
   4-Amino-5-hydroxymethyl-2-methylpyrimidine + GTP → 4-Amino-2-methyl-5-phosphomethylpyrimidine + GDP + H+  (cytosol)
   Genes: WP_019949935.1

5. Phosphopantothenate-cysteine ligase, EC 6.3.2.5
   D-4'-Phosphopantothenate + CTP + L-Cysteine → N-((R)-4-Phosphopantothenoyl)-L-cysteine + CDP + H+ + Phosphate  (cytosol)
   Genes: WP_019950680.1

6. Protoporphyrinogen oxidase (anaerobic, FAD)
   3 FAD + Protoporphyrinogen IX → 3 FADH2 + Protoporphyrin  (cytosol)
   Genes: WP_019951768.1

Subsystem: Vitamins and Cofactor Biosynthesis